Hormone signaling - Dictyostelium purpureum (cellular slime mold)
KEGG pathway dpp04081
Organism: Dictyostelium purpureum (cellular slime mold) (Eukaryotes > Protists > Amoebozoa > Dictyostelia)
Projected from a reference pathway through KEGG orthologs, so not all of it need apply to this organism.
Class: Environmental Information Processing > Signaling molecules and interaction

## Interactions and regulation (reference wiring, genes placed by orthology)
- Key: -> activation, -| inhibition, => induced expression, =| repressed expression, --- binding, -+- dissociation, ..> indirect effect, -/- lost interaction, ... state change.
- 3',5'-Cyclic AMP -> DICPUDRAFT_100116 [PKA]/DICPUDRAFT_8174 [PKA]
- DICPUDRAFT_93216 [GNB1] -> racT/racU

## Genes
- DICPUDRAFT_149892: hypothetical protein [K00922; EC 2.7.1.153]
- DICPUDRAFT_35373: hypothetical protein [K00922; EC 2.7.1.153]
- DICPUDRAFT_38568: hypothetical protein [K00922; EC 2.7.1.153]
- DICPUDRAFT_52203: hypothetical protein [K00922; EC 2.7.1.153]
- DICPUDRAFT_58194: hypothetical protein [K00922; EC 2.7.1.153]
- DICPUDRAFT_43625: hypothetical protein [K01562; EC 1.21.99.4]
- DICPUDRAFT_100116: hypothetical protein [K04345; EC 2.7.11.11]
- DICPUDRAFT_8174: hypothetical protein [K04345; EC 2.7.11.11]
- racT (DICPUDRAFT_149292): hypothetical protein [K04513]
- racU (DICPUDRAFT_81474): hypothetical protein [K04513]
- DICPUDRAFT_93216: guanine nucleotide-binding protein subunit beta [K04536]
- gpaA (DICPUDRAFT_53968): guanine nucleotide-binding protein alpha-1 subunit [K04630]
- gpaB (DICPUDRAFT_91607): guanine nucleotide-binding protein alpha-2 subunit [K04630]
- DICPUDRAFT_47007: hypothetical protein [K07298; EC 2.7.11.1]
